5-phospho-alpha-D-ribose 1-diphosphate biosynthesis in Brevibacillus laterosporus LMG 15441

Class: Metabolic intermediate biosynthesis. Proteins placed by automatic annotation (unreviewed entries).

Sub-pathway: 5-phospho-alpha-D-ribose 1-diphosphate from D-ribose 5-phosphate (route I)
Step 1 of 1: ribose-phosphate diphosphokinase (EC 2.7.6.1). Genes: prs (BRLA_c000730, A0A075QZX1)
  D-ribose 5-phosphate + ATP = 5-phospho-alpha-D-ribose 1-diphosphate + AMP + H(+) [RHEA:15609]

Not placed at a step:
Member: phosphopentomutase (EC 5.4.2.7). Genes: deoB (BRLA_c017390, A0A075R4G0)
  2-deoxy-alpha-D-ribose 1-phosphate = 2-deoxy-D-ribose 5-phosphate [RHEA:27658]
  alpha-D-ribose 1-phosphate = D-ribose 5-phosphate [RHEA:18793]
